Pathway: Phosphotransferase system (PTS) - Rhizobium etli bv. mimosae Mim1
KEGG pathway rel02060
Organism: Rhizobium etli bv. mimosae Mim1 (Prokaryotes > Bacteria > Alphaproteobacteria > Rhizobium)
Genes are placed on KEGG's reference pathway by orthology. The organism may not use every step.
Class: Environmental Information Processing > Membrane transport

The phosphoenolpyruvate (PEP)-dependent phosphotransferase system (PTS) is a major mechanism used by bacteria for uptake of carbohydrates, particularly hexoses, hexitols, and disaccharides, where the source of energy is from PEP. The PTS consists of two general components, enzyme I (EI) and histidine phosphocarrier protein (HPr), and of membrane-bound sugar specific permeases (enzymes II). Each enzyme II (EII) complex consists of one or two hydrophobic integral membrane domains (domains C and D) and two hydrophilic domains (domains A and B). EII complexes may exist as distinct proteins or as a single multidomain protein. The PTS catalyzes the uptake of carbohydrates and their conversion into their respective phosphoesters during transport. There are four successive phosphoryl transfers in the PTS. Initial autophosphorylation of EI, using PEP as a substrate, is followed by transfer of the phosphoryl group from EI to HPr. EIIA catalyzes the self-phosphoryl transfer from HPr after which the phosphoryl group is transferred to histidine or cysteine residues of EIIB. The sugar is transported through the membrane-bound EIIC and is phosphorylated by the appropriate sugar-specific EIIB.

[Interactions and regulation (reference wiring, genes placed by orthology)]
- REMIM1_CH00032 [ptsH] activates REMIM1_CH00033 [manXa] by phosphorylation.
- REMIM1_CH00033 [manXa] is linked to D-Mannose 6-phosphate (relation type not given).
- D-Mannose is linked to REMIM1_CH00033 [manXa] (relation type not given).
- Nitrogen is linked to ptsN (relation type not given).

[Genes]
- REMIM1_CH00032: phosphocarrier protein HPr [K02784]
- REMIM1_CH00033: protein-N(pi)-phosphohistidine-sugar phosphotransferase protein [K02793; EC 2.7.1.191]
- REMIM1_CH03839: phosphoenolpyruvate--protein phosphotransferase protein [K08484; EC 2.7.3.9]
- ptsN (REMIM1_CH00414): PTS system nitrogen regulatory protein PtsN [K02806; EC 2.7.1.-]
